# Amino acid metabolism > biosynthesis > aspartate family > aspartate-derived amino acids > methionine > salvage pathway > methylthioribose-1-phosphate isomerase (MTI)

Organism: Vanilla planifolia
Source: MapMan bin assignment (PLAZA 5.0)

Genes assigned to this bin (3):
- HPP92_019421
- HPP92_019441
- HPP92_019422

Identifier: 4.1.2.2.6.4.3
Parent bin: Amino acid metabolism > biosynthesis > aspartate family > aspartate-derived amino acids > methionine > salvage pathway
